Gene set: CALCIUM/CALMODULIN_DEPENDENT_PROTEIN_KINASE__PPC:4.2.3
Species: Gossypium arboreum
Database: PlantGSEA
Description: PPC:4.2.3 Calcium/Calmodulin Dependent Protein Kinase

Genes (1):
Cotton_A_27269
